# Pyruvate metabolism - Polistes fuscatus (common paper wasp)
KEGG pathway pfuc00620
Organism: Polistes fuscatus (common paper wasp) (Eukaryotes > Animals > Insects > Hymenoptera)
The steps and any description are KEGG's general ones. This genome's genes are matched to them by orthology.
Class: Metabolism > Carbohydrate metabolism

## Pyruvate oxidation, pyruvate => acetyl-CoA (module M00307, complete in this genome)
(1) Pyruvate + Thiamin diphosphate => 2-(alpha-Hydroxyethyl)thiamine diphosphate. Pyruvate + Thiamin diphosphate <=> 2-(alpha-Hydroxyethyl)thiamine diphosphate + CO2 (R00014, EC 1.2.4.1). Catalysed by pyruvate dehydrogenase E1 component subunit alpha: 122516006; pyruvate dehydrogenase E1 component subunit beta: 122514479, Pdhb (122515785).
(2) 2-(alpha-Hydroxyethyl)thiamine diphosphate + Enzyme N6-(lipoyl)lysine <=> [Dihydrolipoyllysine-residue acetyltransferase] S-acetyldihydrolipoyllysine + Thiamin diphosphate (R03270, EC 1.2.4.1). Catalysed by pyruvate dehydrogenase E1 component subunit alpha: 122516006; pyruvate dehydrogenase E1 component subunit beta: 122514479, Pdhb.
(3) [Dihydrolipoyllysine-residue acetyltransferase] S-acetyldihydrolipoyllysine <=> Acetyl-CoA + Enzyme N6-(dihydrolipoyl)lysine. Acetyl-CoA + Enzyme N6-(dihydrolipoyl)lysine <=> CoA + [Dihydrolipoyllysine-residue acetyltransferase] S-acetyldihydrolipoyllysine (R02569, EC 2.3.1.12). Catalysed by pyruvate dehydrogenase E2 component (dihydrolipoyllysine-residue acetyltransferase): 122514512, muc (122523018).
Alternative to steps 1-3: Pyruvate => Acetyl-CoA. Pyruvate + CoA + NAD+ <=> Acetyl-CoA + CO2 + NADH + H+ (R00209, EC 1.2.1.104). Catalysed by pyruvate dehydrogenase E1 component subunit alpha: 122516006; pyruvate dehydrogenase E1 component subunit beta: 122514479, Pdhb; dihydrolipoyl dehydrogenase: 122515490; pyruvate dehydrogenase E2 component (dihydrolipoyllysine-residue acetyltransferase): 122514512, muc.
(4) Enzyme N6-(dihydrolipoyl)lysine <=> Enzyme N6-(lipoyl)lysine. Enzyme N6-(dihydrolipoyl)lysine + NAD+ <=> Enzyme N6-(lipoyl)lysine + NADH + H+ (R07618, EC 1.8.1.4). Catalysed by dihydrolipoyl dehydrogenase: 122515490.

## Further reactions
(S)-Malate <=> Pyruvate + CO2. (S)-Malate + NADP+ <=> Pyruvate + CO2 + NADPH + H+ (R00216, EC 1.1.1.40). Catalysed by malate dehydrogenase (oxaloacetate-decarboxylating)(NADP+): 122513823, Men (122516924).
Oxaloacetate <=> (S)-Malate. (S)-Malate + NAD+ <=> Oxaloacetate + NADH + H+ (R00342, EC 1.1.1.37). Catalysed by malate dehydrogenase: Mdh1 (122523450), 122524276; malate dehydrogenase: 122515801, Mdh2 (122517149), 122523196, 122524806.
Phosphoenolpyruvate => Pyruvate. ATP + Pyruvate <=> ADP + Phosphoenolpyruvate (R00200, EC 2.7.1.40). Catalysed by pyruvate kinase: 122522363, 122522368.
Acetyl phosphate => Acetate. Acetyl phosphate + H2O <=> Acetate + Orthophosphate (R00317, EC 3.6.1.7). Catalysed by acylphosphatase: 122517788, 122525610.
Acetate <=> Acetyl adenylate. ATP + Acetate <=> Diphosphate + Acetyl adenylate (R00316, EC 6.2.1.1). Catalysed by acetyl-CoA synthetase: AcCoAS (122524148).
Acetyl adenylate <=> Acetyl-CoA. Acetyl adenylate + CoA <=> AMP + Acetyl-CoA (R00236, EC 6.2.1.1). Catalysed by acetyl-CoA synthetase: AcCoAS.
Acetyl-CoA => Acetoacetyl-CoA. 2 Acetyl-CoA <=> CoA + Acetoacetyl-CoA (R00238, EC 2.3.1.9). Catalysed by acetyl-CoA C-acetyltransferase: Acat1 (122515736), Acat2 (122522330).
Pyruvate => Oxaloacetate. ATP + Pyruvate + HCO3- <=> ADP + Orthophosphate + Oxaloacetate (R00344, EC 6.4.1.1). Catalysed by pyruvate carboxylase: PCB (122520054).
Acetyl-CoA => Malonyl-CoA. ATP + Acetyl-CoA + HCO3- <=> ADP + Orthophosphate + Malonyl-CoA (R00742, EC 6.4.1.2). Catalysed by acetyl-CoA carboxylase / biotin carboxylase 1: ACC (122524203).
Phosphoenolpyruvate => Pyruvate. Nucleoside triphosphate + Pyruvate <=> NDP + Phosphoenolpyruvate (R02320, EC 2.7.1.40). Catalysed by pyruvate kinase: 122522363, 122522368.
Oxaloacetate <=> Phosphoenolpyruvate. GTP + Oxaloacetate <=> GDP + Phosphoenolpyruvate + CO2 (R00431, EC 4.1.1.32). Catalysed by phosphoenolpyruvate carboxykinase (GTP): Pepck2 (122521033).
Oxaloacetate <=> Phosphoenolpyruvate. ITP + Oxaloacetate <=> IDP + Phosphoenolpyruvate + CO2 (R00726, EC 4.1.1.32). Catalysed by phosphoenolpyruvate carboxykinase (GTP): Pepck2.
(S)-Malate <=> Fumarate. (S)-Malate <=> Fumarate + H2O (R01082, EC 4.2.1.2). Catalysed by fumarate hydratase, class II: 122521075.
(S)-Lactate <=> Pyruvate. (S)-Lactate + NAD+ <=> Pyruvate + NADH + H+ (R00703, EC 1.1.1.27). Catalysed by L-lactate dehydrogenase: 122515492, 122515585, 122523276, 122523412.
Ethanol <=> Acetaldehyde. Ethanol + NADP+ <=> Acetaldehyde + NADPH + H+ (R00746, EC 1.1.1.2). Catalysed by alcohol dehydrogenase (NADP+): 122520193, 122523401.
Acetaldehyde <=> Acetate. Acetaldehyde + NAD+ + H2O <=> Acetate + NADH + H+ (R00710, EC 1.2.1.3). Catalysed by aldehyde dehydrogenase (NAD+): 122516058, Aldh (122521946); aldehyde dehydrogenase family 7 member A1: Aldh7A1 (122519710).
Ethanol <=> Acetaldehyde. Ethanol + NAD+ <=> Acetaldehyde + NADH + H+ (R00754, EC 1.1.1.1). Catalysed by S-(hydroxymethyl)glutathione dehydrogenase / alcohol dehydrogenase: Fdh (122525299).
(R)-S-Lactoylglutathione => (R)-Lactate. (R)-S-Lactoylglutathione + H2O <=> Glutathione + (R)-Lactate (R01736, EC 3.1.2.6). Catalysed by hydroxyacylglutathione hydrolase: 122518099.
(R)-Lactaldehyde <=> Methylglyoxal. (R)-Lactaldehyde + NAD+ <=> Methylglyoxal + NADH + H+ (R02527, EC 1.1.1.79). Catalysed by glyoxylate/hydroxypyruvate reductase: 122516738, 122518066.
(R)-S-Lactoylglutathione <=> Methylglyoxal. (R)-S-Lactoylglutathione <=> Glutathione + Methylglyoxal (R02530, EC 4.4.1.5). Catalysed by lactoylglutathione lyase: Glo1 (122518306).

## Compounds on the reference map, across all species
Pyruvate; Acetyl-CoA; Acetate; Oxaloacetate; Succinate; Formate; Thiamin diphosphate; Phosphoenolpyruvate; Malonyl-CoA; Acetaldehyde; Fumarate; (S)-Malate; (S)-Lactate; Acetyl phosphate; (R)-Lactate; Acetoacetyl-CoA; (S)-Lactaldehyde; Ethanol; Methylglyoxal; (R)-Lactaldehyde; (R)-2-Hydroxybutane-1,2,4-tricarboxylate; (R)-2-Ethylmalate; alpha-Isopropylmalate; Acetylenedicarboxylate; (R)-S-Lactoylglutathione; 2-Hydroxyethylenedicarboxylate; 2-(alpha-Hydroxyethyl)thiamine diphosphate; Acetyl adenylate; 2-Propylmalate; Enzyme N6-(lipoyl)lysine; Enzyme N6-(dihydrolipoyl)lysine; [Dihydrolipoyllysine-residue acetyltransferase] S-acetyldihydrolipoyllysine

## Modules complete in this genome
Pyruvate oxidation, pyruvate => acetyl-CoA (M00307)

## Related pathways
Glycolysis / Gluconeogenesis; Citrate cycle (TCA cycle); Fatty acid biosynthesis; Alanine, aspartate and glutamate metabolism; Glycine, serine and threonine metabolism; Valine, leucine and isoleucine biosynthesis; Glyoxylate and dicarboxylate metabolism; Propanoate metabolism; Butanoate metabolism; Nicotinate and nicotinamide metabolism
